Histidine metabolism in Bifidobacterium indicum LMG 11587 DSM 20214
Subsystem of AGORA2 Bifidobacterium indicum LMG 11587 DSM 20214, a genome-scale metabolic model of Bifidobacterium indicum LMG 11587 DSM 20214, version 2.01. It holds 10 reactions and 11 genes.

reaction | equation | compartment | EC | gene rule | PMID
ATPPRT: ATP phosphoribosyltransferase | ATP + 5-Phospho-alpha-D-ribose 1-diphosphate -> Diphosphate + 1-(5-Phosphoribosyl)-ATP | cytosol | 2.4.2.17 | BINDI_RS03015 | -
PRATPP: phosphoribosyl-ATP pyrophosphatase | H2O + 1-(5-Phosphoribosyl)-ATP -> H+ + Diphosphate + 1-(5-Phosphoribosyl)-AMP | cytosol | 3.6.1.31 | BINDI_RS03010 and BINDI_RS02985 | -
PRAMPC: phosphoribosyl-AMP cyclohydrolase | H2O + 1-(5-Phosphoribosyl)-AMP -> 1-(5-Phosphoribosyl)-5-[(5-phosphoribosylamino)methylideneamino]imidazole-4-carboxamide | cytosol | 3.5.4.19 | BINDI_RS02985 and BINDI_RS03010 | -
PRMICI: 1-(5-phosphoribosyl)-5-[(5-phosphoribosylamino)methylideneamino)imidazole-4-carboxamide isomerase | 1-(5-Phosphoribosyl)-5-[(5-phosphoribosylamino)methylideneamino]imidazole-4-carboxamide <-> 5-[(5-phospho-1-deoxyribulos-1-ylamino)methylideneamino]-1-(5-phosphoribosyl)imidazole-4-carboxamide | cytosol | 5.3.1.16 | BINDI_RS02055 | -
IG3PS: Imidazole-glycerol-3-phosphate synthase | L-glutamine + 5-[(5-phospho-1-deoxyribulos-1-ylamino)methylideneamino]-1-(5-phosphoribosyl)imidazole-4-carboxamide -> 5-Amino-1-(5-Phospho-D-ribosyl)imidazole-4-carboxamide + D-erythro-1-(Imidazol-4-yl)glycerol 3-phosphate + L-glutamate + H+ | cytosol | 2.4.2.- | BINDI_RS02050 and BINDI_RS02980 | -
IGPDH: imidazoleglycerol-phosphate dehydratase | D-erythro-1-(Imidazol-4-yl)glycerol 3-phosphate -> H2O + 3-(Imidazol-4-yl)-2-oxopropyl phosphate | cytosol | 4.2.1.19 | BINDI_RS02040 | -
HSTPTr: Histidinol-phosphate aminotransferase (EC 2.6.1.9) | 2-Oxoglutarate + L-Histidinol phosphate <-> L-glutamate + 3-(Imidazol-4-yl)-2-oxopropyl phosphate | cytosol | 2.6.1.9 | BINDI_RS05780 and BINDI_RS02035 | -
HISTP: histidinol-phosphatase | H2O + L-Histidinol phosphate -> L-Histidinol + phosphate | cytosol | 3.1.3.15 | BINDI_RS03775 | -
HISTDOX: L-histidinol:NAD+ oxidoreductase | L-Histidinol + NAD+ <-> H+ + L-Histidinal + NADH | cytosol | - | BINDI_RS02030 | -
HISTLOX: L-histidinal:NAD+ oxidoreductase | H2O + L-Histidinal + NAD+ -> 2 H+ + L-histidine + NADH | cytosol | - | BINDI_RS02030 | -

Genes: BINDI_RS03015, BINDI_RS02030, BINDI_RS03775, BINDI_RS05780, BINDI_RS02035, BINDI_RS02050, BINDI_RS02980, BINDI_RS02040, BINDI_RS02985, BINDI_RS03010, BINDI_RS02055